Organism: Sphingopyxis terrae subsp. ummariensis. Proteins placed by automatic annotation (unreviewed entries).

Sub-pathway: dUMP from dCTP (dUTP route)
Step 1 of 2: dCTP deaminase (EC 3.5.4.13). Genes: dcd (SAMN06295984_2919, A0A1Y6FZR3)
  dCTP + H2O + H(+) = dUTP + NH4(+) [RHEA:22680]
Step 2 of 2: dUTP diphosphatase (EC 3.6.1.23). Genes: dut (SAMN06295984_2643, A0A1Y6FXE3)
  dUTP + H2O = dUMP + diphosphate + H(+) [RHEA:10248]

Pathway: dUMP biosynthesis (pyrimidine metabolism) in Sphingopyxis terrae subsp. ummariensis.
